One subsystem of Path2Models BMID000000141976, a genome-scale metabolic model of Streptomyces flavogriseus (strain ATCC 33331 / DSM 40990 / IAF-45CD): 17 reactions and 14 genes.
The model assigns no subsystems; reactions are grouped by the KEGG pathway of their KEGG reaction, so a group may be only a fragment of its pathway. Arrows are two-way because the pipeline did not curate directions.

1. Pyridoxamine-5'-phosphate:oxygen oxidoreductase (deaminating), EC 1.4.3.5
   H2O + pyridoxamine 5'-phosphate(1-) + dioxygen <=> NH4(+) + pyridoxal 5'-phosphate + hydrogen peroxide  (intracellular)
   Genes: Sfla_2645 or Sfla_2672 or MetaCyc_GI5Y_2666_MONOMER or MetaCyc_GI5Y_2693_MONOMER
   KEGG R00277

2. Pyridoxamine:oxygen oxidoreductase (deaminating), EC 1.4.3.5
   H2O + dioxygen + pyridoxaminium(1+) <=> NH4(+) + hydrogen peroxide + pyridoxal  (intracellular)
   Genes: Sfla_2645 or Sfla_2672
   KEGG R01710

3. Pyridoxine:oxygen oxidoreductase (deaminating), EC 1.1.3.12, 1.4.3.5
   dioxygen + pyridoxine <=> hydrogen peroxide + pyridoxal  (intracellular)
   Genes: Sfla_2645 or Sfla_2672
   KEGG R01711

4. Pyridoxine:NADP+ 4-oxidoreductase, EC 1.1.1.65
   H(+) + pyridoxal + NADPH <=> pyridoxine + NADP(+)  (intracellular)
   Genes: Sfla_2645 or Sfla_2672
   KEGG R01708

5. ATP:pyridoxine 5'-phosphotransferase, EC 2.7.1.-, 2.7.1.35
   H(+) + pyridoxine 5'-phosphate(2-) + ADP <=> ATP + pyridoxine  (intracellular)
   KEGG R01909

6. ATP:pyridoxal 5'-phosphotransferase, EC 2.7.1.35
   H(+) + pyridoxal 5'-phosphate + ADP <=> ATP + pyridoxal  (intracellular)
   KEGG R00174

7. Pyridoxal:NAD+ 4-oxidoreductase, EC 1.1.1.107
   H(+) + NADH(2-) + 4-pyridoxolactone <=> pyridoxal + NAD(+)  (intracellular)
   Genes: MetaCyc_GI5Y_439_MONOMER
   KEGG R01707

8. NAD-dependent threonine 4-phosphate dehydrogenase, EC 1.1.1.262
   2 H(+) + NADH(2-) + (2S)-2-amino-3-oxo-4-(phosphonatooxy)butanoate <=> 4-(phosphonooxy)-L-threonine + NAD(+)  (intracellular)
   KEGG R05681

9. 4-phospho-D-erythronate:NAD+ 2-oxidoreductase, EC 1.1.1.290
   H(+) + NADH(2-) + (R)-3-hydroxy-2-oxo-4-(phosphonatoooxy)butanoate <=> 4-O-phosphonato-D-erythronate(3-) + NAD(+)  (intracellular)
   Genes: MetaCyc_GI5Y_1837_MONOMER
   KEGG R04210

10. D-erythrose 4-phosphate:NAD+ oxidoreductase, EC 1.2.1.72
   H2O + D-erythrose 4-phosphate(2-) + NAD(+) <=> 2 H(+) + NADH(2-) + 4-O-phosphonato-D-erythronate(3-)  (intracellular)
   Genes: MetaCyc_GI5Y_4953_MONOMER
   KEGG R01825

11. O-Phospho-4-hydroxy-L-threonine phospho-lyase (adding water), EC 4.2.3.1
   H2O + 4-(phosphonooxy)-L-threonine <=> 4-hydroxy-L-threonine + phosphate  (intracellular)
   Genes: Sfla_1971 or Sfla_2202 or Sfla_2794
   KEGG R05086

12. O-Phospho-4-hydroxy-L-threonine:2-oxoglutarate aminotransferase, EC 2.6.1.52
   2-oxoglutarate + 4-(phosphonooxy)-L-threonine <=> (R)-3-hydroxy-2-oxo-4-(phosphonatoooxy)butanoate + L-glutamate  (intracellular)
   Genes: Sfla_2702 or MetaCyc_GI5Y_2723_MONOMER
   KEGG R05085

13. Pyridoxal 5-phosphate synthase, EC 4.3.3.6
   H(+) + pyridoxal 5'-phosphate + 3 H2O + L-glutamate + phosphate <=> D-ribulose 5-phosphate(2-) + L-glutamine zwitterion + D-glyceraldehyde 3-phosphate  (intracellular)
   Genes: Sfla_5342 or Sfla_5341
   KEGG R07456

14. Pyridoxine 5-phosphate:oxygen oxidoreductase, EC 1.4.3.5
   dioxygen + pyridoxine 5'-phosphate(2-) <=> pyridoxal 5'-phosphate + hydrogen peroxide  (intracellular)
   Genes: Sfla_2645 or Sfla_2672 or MetaCyc_GI5Y_2666_MONOMER or MetaCyc_GI5Y_2693_MONOMER
   KEGG R00278

15. R07406, EC 1.1.1.262
   2 H(+) + (2S)-2-amino-3-oxo-4-(phosphonatooxy)butanoate <=> 3-ammonio-2-oxopropyl phosphate(1-) + CO(2)  (intracellular)
   KEGG R07406

16. pyridoxine 5'-phosphate synthase, EC 2.6.99.2
   H(+) + 2 H2O + pyridoxine 5'-phosphate(2-) + phosphate <=> 3-ammonio-2-oxopropyl phosphate(1-) + 1-deoxy-D-xylulose 5-phosphate(2-)  (intracellular)
   KEGG R05838

17. ATP:pyridoxal 5'-phosphotransferase, EC 2.7.1.35
   H(+) + pyridoxamine 5'-phosphate(1-) + ADP <=> ATP + pyridoxaminium(1+)  (intracellular)
   KEGG R02493

Genes: Sfla_5342, Sfla_5341, Sfla_2645, Sfla_2672, MetaCyc_GI5Y_2666_MONOMER, MetaCyc_GI5Y_2693_MONOMER, Sfla_1971, Sfla_2202, Sfla_2794, Sfla_2702, MetaCyc_GI5Y_2723_MONOMER, MetaCyc_GI5Y_1837_MONOMER, MetaCyc_GI5Y_4953_MONOMER, MetaCyc_GI5Y_439_MONOMER

Subsystem: Vitamin B6 metabolism